L-kynurenine degradation in Paracoccus tibetensis

Class: Amino-acid degradation. Proteins placed by automatic annotation (unreviewed entries).

Sub-pathway: L-alanine and anthranilate from L-kynurenine
Step 1 of 1: kynureninase (EC 3.7.1.3). Genes: kynU (SAMN05660710_02661, A0A1G5IL71)
  L-kynurenine + H2O = anthranilate + L-alanine + H(+) [RHEA:16813]
  3-hydroxy-L-kynurenine + H2O = 3-hydroxyanthranilate + L-alanine + H(+) [RHEA:25143]
